Phagosome - Brettanomyces nanus
KEGG pathway bnn04145
Organism: Brettanomyces nanus (Eukaryotes > Fungi > Ascomycetes > Pichiomycetes)
Genes are placed on KEGG's reference pathway by orthology. The organism may not use every step.
Class: Cellular Processes > Transport and catabolism

Interactions and regulation (reference wiring, genes placed by orthology)
YPT5/VPS21 binds FOA43_001896 [PIK3C3].
The complex of FOA43_000394 [DYNC1H]/FOA43_004325 [DYNC1I] + YPT7/FOA43_002313 [RAB7A] binds the complex of TUB1 + TUB2.
TUB1 binds TUB2.

Genes
FOA43_001317: uncharacterized protein [K08492]
FOA43_003173: uncharacterized protein [K08517]
YPT5 (FOA43_004445): GTPase Ypt5 [K07888, K07889]
VPS21 (FOA43_001018): Vacuolar protein sorting-associated protein 21 [K07889]
FOA43_001896: uncharacterized protein [K00914; EC 2.7.1.137]
FOA43_002603: uncharacterized protein [K12182]
TFP1 (FOA43_001134): Vacuolar H+-ATPase V1 sector, subunit A [K02145; EC 7.1.2.2]
VMA2 (FOA43_003425): Vacuolar ATP synthase subunit B [K02147]
FOA43_000931: uncharacterized protein [K02148]
VMA8 (FOA43_003764): H(+)-transporting V1 sector ATPase subunit D [K02149]
VMA4 (FOA43_001494): V-ATPase V1 sector subunit E [K02150]
VMA7 (FOA43_000647): H(+)-transporting V1 sector ATPase subunit F [K02151]
FOA43_004452: uncharacterized protein [K02152]
FOA43_000801: uncharacterized protein [K02154]
FOA43_000884: uncharacterized protein [K02154]
VMA6 (FOA43_004457): H(+)-transporting V0 sector ATPase subunit D [K02146]
FOA43_002881: uncharacterized protein [K02144]
VMA3 (FOA43_003705): H(+)-transporting V0 sector ATPase subunit C [K02155]
VMA11 (FOA43_000122): v-type proton ATPase 16 kDa proteolipid subunit 2 [K02155]
VMA16 (FOA43_002716): H(+)-transporting V0 sector ATPase subunit c'' [K03661]
YPT7 (FOA43_001366): Rab GTPase ypt7 [K07897; EC 3.6.5.2]
FOA43_002313: uncharacterized protein [K07897; EC 3.6.5.2]
FOA43_000394: uncharacterized protein [K10413]
FOA43_004325: uncharacterized protein [K10415]
TUB1 (FOA43_003041): alpha-tubulin [K07374]
TUB2 (FOA43_004615): Tubulin beta chain (Beta tubulin) [K07375]
FOA43_001940: uncharacterized protein [K00921; EC 2.7.1.150]
FOA43_003895: uncharacterized protein [K10089]
FOA43_004741: uncharacterized protein [K10956]
SEC61 (FOA43_001101): translocon subunit [K10956]
SSS1 (FOA43_003477): Sec61p translocation complex subunit [K07342]
FOA43_000077: uncharacterized protein [K08054]
FOA43_003456: uncharacterized protein [K04392]
